# Predicted complex PAPLN-THOP1
Organism: Homo sapiens
Complex Portal accession: CPX-16929

Components:
- PAPLN (Papilin, UniProt O95428)
- THOP1 (Thimet oligopeptidase, UniProt P52888)

hu.MAP: huMAP3_02114.1
Evidence: machine learning method evidence used in automatic assertion (ECO:0008004)